# RNA biosynthesis > RNA polymerase II-dependent transcription > transcription initiation > TATA box-binding protein (TBP) regulation

Organism: Citrus clementina
Source: MapMan bin assignment (PLAZA 5.0)

RNA biosynthesis > RNA polymerase II-dependent transcription > transcription initiation > TATA box-binding protein (TBP) regulation > NC2 regulator heterodimer (2):
LOC18040484 LOC18050050

RNA biosynthesis > RNA polymerase II-dependent transcription > transcription initiation > TATA box-binding protein (TBP) regulation > TBP-associated factor (MOT1) (1):
LOC18045720

Identifier: 15.3.3.6
Parent bin: RNA biosynthesis > RNA polymerase II-dependent transcription > transcription initiation
Child terms with annotated genes: RNA biosynthesis > RNA polymerase II-dependent transcription > transcription initiation > TATA box-binding protein (TBP) regulation > NC2 regulator heterodimer (2); RNA biosynthesis > RNA polymerase II-dependent transcription > transcription initiation > TATA box-binding protein (TBP) regulation > TBP-associated factor (MOT1) (1)
